Protein biosynthesis > organelle machinery > translation termination > peptide chain release factor (PrfB)
Digitaria exilis, MapMan bin assignment (PLAZA 5.0)

Identifier: 17.7.5.2
Parent bin: Protein biosynthesis > organelle machinery > translation termination

Genes assigned to this bin (6):
Dexi9B01G0036850, Dexi2B01G0028250, DexiUA01G0008190, Dexi3A01G0025770, Dexi2A01G0029390, Dexi3B01G0026400
